Organism: Pseudalgibacter alginicilyticus HZ22, genome GCF_001310225.1 (Bacteroidota); 2 of 18 orthologous groups of one pathway present.

- VirB4, Type IV secretion system ATPase VirB4 (COG3451): APS56_RS07015 (WP_054726491.1, 800 aa)
- VirD4, Type IV secretion/DNA transfer system ATPase VirD4/TraG/TraD (COG3505): APS56_RS04715 (WP_236778481.1, 443 aa), APS56_RS07065 (WP_054726517.1, 527 aa)
Not found in this genome: VirB1 (COG6031), VirB2 (COG3838), VirB3 (COG3702), VirB5 (COG6032), VirB6 (COG3704), VirB7 (COG6033), VirB8 (COG3736), VirB9 (COG3504), VirB10 (COG2948), VirB11 (COG0630), VirD2 (COG3843), VirJ (COG3946), TraF (COG4959), TrbD (COG5268), TrbF (COG3701), TrbL (COG3846)

Pathway or system: Type IV secretion system.
